Pathogenic Escherichia coli infection - Candidatus Doolittlea endobia
KEGG pathway den05130
Organism: Candidatus Doolittlea endobia (Prokaryotes > Bacteria > Enterobacteria > Doolittlea)
Genes are placed on KEGG's reference pathway by orthology. The organism may not use every step.
Class: Human Diseases > Infectious disease: bacterial

Enteropathogenic E. coli (EPEC) and enterohemorrhagic E. coli (EHEC) are closely related pathogenic strains of Escherichia coli. The hallmark of EPEC/EHEC infections is induction of attaching and effacing (A/E) lesions that damage intestinal epithelial cells. The capacity to form A/E lesions is encoded mainly by the locus of enterocyte effacement (LEE) pathogenicity island. Tir, Map, EspF, EspG are known LEE-encoded effector proteins secreted via the type III secretion system, which is also LEE-encoded, into the host cell. EPEC and EHEC Tir's link the extracellular bacterium to the cell cytoskeleton. Map and EspF are involved in mitochondrion membrane permeabilization. EspG interacts with tubulins and stimulates microtubule destabilization. LEE-encoded adhesin or intimin (Eae) is exported via the general secretory pathway to the periplasm, where it is inserted into the outer membrane. In addition to Tir, two potential host cell-carried intimin receptors, beta1 integrin (ITGB1) and nucleolin (NCL), have so far been identified. The distinguishing feature of EHEC is the elaboration of Shiga-like toxin (Stx). Stx cleaves ribosomal RNA, thereby disrupting protein synthesis and killing the intoxicated epithelial or endothelial cells.

Genes
- gapA_1 (MHIR_DE00407): Glyceraldehyde-3-phosphate dehydrogenase A [K00134; EC 1.2.1.12]
